GMP biosynthesis in Allocoprococcus comes

Class: Purine metabolism. Proteins placed by automatic annotation (unreviewed entries).

Sub-pathway: GMP from XMP (L-Gln route)
Step 1 of 1: GMP synthase (glutamine-hydrolyzing) (EC 6.3.5.2). Genes: guaA (DWX03_10060, A0A3R5X708)
  XMP + L-glutamine + ATP + H2O = GMP + L-glutamate + AMP + diphosphate + 2 H(+) [RHEA:11680]
